Protein lipoylation via endogenous pathway in Alpinimonas psychrophila

Class: Protein modification. Proteins placed by automatic annotation (unreviewed entries).

Sub-pathway: protein N(6)-(lipoyl)lysine from octanoyl-[acyl-carrier-protein]
Step 1 of 2: lipoyl(octanoyl) transferase (EC 2.3.1.181). Genes: lipB (FB555_000648, A0A7W3JT22)
  octanoyl-[ACP] + L-lysyl-[protein] = N(6)-octanoyl-L-lysyl-[protein] + holo-[ACP] + H(+) [RHEA:17665]
Step 2 of 2: lipoyl synthase (EC 2.8.1.8). Genes: lipA (FB555_000649, A0A7W3JST2)
  [[Fe-S] cluster scaffold protein carrying a second [4Fe-4S](2+) cluster] + N(6)-octanoyl-L-lysyl-[protein] + 2 oxidized [2Fe-2S]-[ferredoxin] + 2 S-adenosyl-L-methionine + 4 H(+) = [[Fe-S] cluster scaffold protein] + N(6)-[(R)-dihydrolipoyl]-L-lysyl-[protein] + 4 Fe(3+) + 2 hydrogen sulfide + 2 5'-deoxyadenosine + 2 L-methionine + 2 reduced [2Fe-2S]-[ferredoxin] [RHEA:16585]
